Organism: Mesobacillus zeae. Proteins placed by automatic annotation (unreviewed entries).

Member: ethanolamine ammonia-lyase (EC 4.3.1.7). Genes: eutB (D1970_07410, A0A398B8N9), eutC (D1970_07405, A0A398B8Q1)
  ethanolamine = acetaldehyde + NH4(+) [RHEA:15313]

Pathway: ethanolamine degradation (amine and polyamine degradation) in Mesobacillus zeae.
